A KEGG organism pathway
Organism: Mastomys coucha (southern multimammate mouse) (Eukaryotes > Animals > Mammals > Rodents)
Genes are placed on KEGG's reference pathway by orthology. The organism may not use every step.

[Interactions and regulation (reference wiring, genes placed by orthology)]
Ptch1 inhibits Smo.
Smurf1/Smurf2 activates Ptch1.
Stk36 inhibits Sufu.
Grk4/Grk6/Grk5 activates Smo by phosphorylation.
Prkaca/Prkacb activates Smo by phosphorylation.
Csnk1a1 group (Csnk1a1, Csnk1g1, Csnk1g2, Csnk1g3, 116075903 [CSNK1E]) activates Smo by phosphorylation.

[Genes]
Gsk3b (116085894): glycogen synthase kinase-3 beta isoform X1 [K03083; EC 2.7.11.26]
Skp1 (116078246): S-phase kinase-associated protein 1 isoform X1 [K03094]
Cul1 (116098531): cullin-1 [K03347]
Fbxw11 (116078965): F-box/WD repeat-containing protein 11 isoform X1 [K03362]
Btrc (116103918): F-box/WD repeat-containing protein 1A isoform X1 [K03362]
Rbx1 (116076358): E3 ubiquitin-protein ligase RBX1 [K03868; EC 2.3.2.32]
Cul3 (116088639): cullin-3 isoform X1 [K03869]
Prkaca (116069698): cAMP-dependent protein kinase catalytic subunit alpha isoform X1 [K04345; EC 2.7.11.11]
Prkacb (116093928): cAMP-dependent protein kinase catalytic subunit beta isoform X1 [K04345; EC 2.7.11.11]
Bmp4 (116084889): bone morphogenetic protein 4 isoform X1 [K04662]
Smurf1 (116068744): E3 ubiquitin-protein ligase SMURF1 isoform X1 [K04678; EC 2.3.2.26]
Smurf2 (116077578): E3 ubiquitin-protein ligase SMURF2 isoform X1 [K04678; EC 2.3.2.26]
Ptch1 (116081424): protein patched homolog 1 isoform X1 [K06225]
Smo (116098671): smoothened homolog isoform X1 [K06226]
Stk36 (116088570): serine/threonine-protein kinase 36 isoform X1 [K06228; EC 2.7.11.1]
Sufu (116103950): suppressor of fused homolog isoform X1 [K06229]
Grk4 (116070002): G protein-coupled receptor kinase 4 isoform X1 [K08291; EC 2.7.11.16]
Grk6 (116082800): G protein-coupled receptor kinase 6 isoform X1 [K08291; EC 2.7.11.16]
Grk5 (116104072): G protein-coupled receptor kinase 5 isoform X1 [K08291; EC 2.7.11.16]
Csnk1a1 (116087233): casein kinase I isoform X1 [K08957; EC 2.7.11.1]
Csnk1g1 (116072702): casein kinase I isoform X1 [K08958; EC 2.7.11.1]
Csnk1g2 (116076537): casein kinase I isoform X1 [K08958; EC 2.7.11.1]
Csnk1g3 (116087173): casein kinase I isoform X1 [K08958; EC 2.7.11.1]
116075903: casein kinase I isoform X1 [K08960; EC 2.7.11.1]
En1 (116069579): homeobox protein engrailed-1 [K09319]
En2 (116097588): homeobox protein engrailed-2 [K09319]
Spop (116079222): speckle-type POZ protein [K10523]
116081815: TD and POZ domain-containing protein 1-like [K10523]
116085408: TD and POZ domain-containing protein 2-like [K10523]
Spopl (116089776): speckle-type POZ protein-like isoform X1 [K10523]
116093241: TD and POZ domain-containing protein 2-like [K10523]
116093285: TD and POZ domain-containing protein 2-like [K10523]
116094052: TD and POZ domain-containing protein 5-like [K10523]
116094170: TD and POZ domain-containing protein 4-like [K10523]
116094171: TD and POZ domain-containing protein 1-like [K10523]
116094172: LOW QUALITY PROTEIN: TD and POZ domain-containing protein 5-like [K10523]
116094278: TD and POZ domain-containing protein 1-like [K10523]
116101309: TD and POZ domain-containing protein 2-like [K10523]
Hhat (116069057): protein-cysteine N-palmitoyltransferase HHAT [K24678; EC 2.3.1.-]
Disp1 (116068182): protein dispatched 1 [K24680]

This pathway is Hedgehog signaling pathway - fly - Mastomys coucha (southern multimammate mouse).
KEGG pathway mcoc04341
Class: Environmental Information Processing > Signal transduction
